# One carbon pool by folate - Escherichia marmotae
KEGG pathway ema00670
Organism: Escherichia marmotae (Prokaryotes > Bacteria > Enterobacteria > Escherichia)
Derived from the reference map by orthology, which does not show that the pathway is active here.
Class: Metabolism > Metabolism of cofactors and vitamins

C1-unit interconversion, prokaryotes (module M00140, partly present):
Step 1: Tetrahydrofolate <=> 5,10-Methylenetetrahydrofolate. 5,10-Methylenetetrahydrofolate + Glycine + H2O <=> Tetrahydrofolate + L-Serine (R00945, EC 2.1.2.1). Catalysed by glycine hydroxymethyltransferase: C1192_22775.
Step 2: 5,10-Methylenetetrahydrofolate <=> 5,10-Methenyltetrahydrofolate. 5,10-Methylenetetrahydrofolate + NADP+ <=> 5,10-Methenyltetrahydrofolate + NADPH (R01220, EC 1.5.1.5). Catalysed by methylenetetrahydrofolate dehydrogenase (NADP+) / methenyltetrahydrofolate cyclohydrolase: C1192_09915.
Step 3: 5,10-Methenyltetrahydrofolate <=> 10-Formyltetrahydrofolate. 5,10-Methenyltetrahydrofolate + H2O <=> 10-Formyltetrahydrofolate + H+ (R01655, EC 3.5.4.9). Catalysed by methylenetetrahydrofolate dehydrogenase (NADP+) / methenyltetrahydrofolate cyclohydrolase: C1192_09915.
Step 4: 10-Formyltetrahydrofolate <=> Tetrahydrofolate. Reaction R00943. No gene is listed for this step.

Further reactions:
- 5-Methyltetrahydrofolate <=> Tetrahydrofolate. 5-Methyltetrahydrofolate + L-Homocysteine <=> Tetrahydrofolate + L-Methionine (R00946, EC 2.1.1.13). Catalysed by 5-methyltetrahydrofolate--homocysteine methyltransferase: C1192_18375.
- Tetrahydrofolate <=> 5,10-Methylenetetrahydrofolate. [Protein]-S8-aminomethyldihydrolipoyllysine + Tetrahydrofolate <=> Dihydrolipoylprotein + 5,10-Methylenetetrahydrofolate + Ammonia (R04125, EC 2.1.2.10). Catalysed by glycine cleavage system T protein (aminomethyltransferase): gcvT (C1192_21095).
- 5,10-Methylenetetrahydrofolate <=> Dihydrofolate. dUMP + 5,10-Methylenetetrahydrofolate <=> Dihydrofolate + dTMP (R02101, EC 2.1.1.45). Catalysed by thymidylate synthase: C1192_21440.
- Dihydrofolate <=> Tetrahydrofolate. Tetrahydrofolate + NAD+ <=> Dihydrofolate + NADH + H+ (R00936, EC 1.5.1.3). Catalysed by dihydrofolate reductase: C1192_12725; dihydromonapterin reductase / dihydrofolate reductase: C1192_04225.
- Dihydrofolate <=> Tetrahydrofolate. Tetrahydrofolate + NADP+ <=> Dihydrofolate + NADPH + H+ (R00939, EC 1.5.1.3). Catalysed by dihydrofolate reductase: C1192_12725; dihydromonapterin reductase / dihydrofolate reductase: C1192_04225.
- 5,10-Methylenetetrahydrofolate => 5-Methyltetrahydrofolate. 5-Methyltetrahydrofolate + NAD+ <=> 5,10-Methylenetetrahydrofolate + NADH + H+ (R07168, EC 1.5.1.54). Catalysed by methylenetetrahydrofolate reductase (NADH): metF (C1192_17945).
- 5,10-Methenyltetrahydrofolate => Folinic acid. Folinic acid <=> 5,10-Methenyltetrahydrofolate + H2O (R02300, EC 2.1.2.10). Catalysed by glycine cleavage system T protein (aminomethyltransferase): gcvT.
- Folinic acid => 5,10-Methenyltetrahydrofolate. ATP + Folinic acid + H+ <=> ADP + Orthophosphate + 5,10-Methenyltetrahydrofolate (R02301, EC 6.3.3.2). Catalysed by 5-formyltetrahydrofolate cyclo-ligase: C1192_21055.
- 5,10-Methenyltetrahydrofolate => Tetrahydrofolate. 5'-Phosphoribosylglycinamide + 5,10-Methenyltetrahydrofolate + H2O <=> 5'-Phosphoribosyl-N-formylglycinamide + Tetrahydrofolate (R04326, EC 2.1.2.2). Catalysed by phosphoribosylglycinamide formyltransferase 1: C1192_23015.
- 10-Formyltetrahydrofolate => Tetrahydrofolate. 10-Formyltetrahydrofolate + H2O <=> Formate + Tetrahydrofolate (R00944, EC 3.5.1.10). Catalysed by formyltetrahydrofolate deformylase: purU (C1192_05935).
- 10-Formyltetrahydrofolate => Tetrahydrofolate. L-Methionyl-tRNA + 10-Formyltetrahydrofolate <=> Tetrahydrofolate + N-Formylmethionyl-tRNA (R03940, EC 2.1.2.9). Catalysed by methionyl-tRNA formyltransferase: C1192_14340.
- 10-Formyltetrahydrofolate <=> Tetrahydrofolate. 10-Formyltetrahydrofolate + 5'-Phosphoribosylglycinamide <=> Tetrahydrofolate + 5'-Phosphoribosyl-N-formylglycinamide (R04325, EC 2.1.2.2). Catalysed by phosphoribosylglycinamide formyltransferase 1: C1192_23015.
- 10-Formyltetrahydrofolate <=> Tetrahydrofolate. 10-Formyltetrahydrofolate + 1-(5'-Phosphoribosyl)-5-amino-4-imidazolecarboxamide <=> Tetrahydrofolate + 1-(5'-Phosphoribosyl)-5-formamido-4-imidazolecarboxamide (R04560, EC 2.1.2.3). Catalysed by phosphoribosylaminoimidazolecarboxamide formyltransferase / IMP cyclohydrolase: purH (C1192_18315).
- Folate => Tetrahydrofolate. Tetrahydrofolate + 2 NAD+ <=> Folate + 2 NADH + 2 H+ (R00937, EC 1.5.1.3). Catalysed by dihydrofolate reductase: C1192_12725.
- Folate => Tetrahydrofolate. Tetrahydrofolate + 2 NADP+ <=> Folate + 2 NADPH + 2 H+ (R00940, EC 1.5.1.3). Catalysed by dihydrofolate reductase: C1192_12725.
- Folate <=> Dihydrofolate. Dihydrofolate + NAD+ <=> Folate + NADH + H+ (R02235, EC 1.5.1.3). Catalysed by dihydrofolate reductase: C1192_12725.
- Folate <=> Dihydrofolate. Dihydrofolate + NADP+ <=> Folate + NADPH + H+ (R02236, EC 1.5.1.3). Catalysed by dihydrofolate reductase: C1192_12725.

Modules complete in this genome:
- Tetrahydrofolate biosynthesis, GTP => THF (M00126)
- Glycine cleavage system (M00621)
